# Protein modification > glycosylation > N-linked glycosylation > complex N-glycan maturation > class-I glucosidase I

Organism: Zea mays
Source: MapMan bin assignment (MapMan store resource 537)

Genes assigned to this bin (1):
- LOC103652327 (alpha-glucosidase 2)

Identifier: 18.1.1.6.1
Parent bin: Protein modification > glycosylation > N-linked glycosylation > complex N-glycan maturation
